Sphingolipid metabolism in Burkholderia multivorans (strain ATCC 17616 / 249)
Subsystem of Path2Models BMID000000140961, a genome-scale metabolic model of Burkholderia multivorans (strain ATCC 17616 / 249). It holds 3 reactions and 2 genes.
The model assigns no subsystems; reactions are grouped by the KEGG pathway of their KEGG reaction, so a group may be only a fragment of its pathway. Arrows are two-way because the pipeline did not curate directions.

1. UDP-glucose:N-acylsphingosine D-glucosyltransferase (MNXR56950_i), EC 2.4.1.80
   H(+) + UDP + beta-D-glucosyl-(1<->1)-ceramide <-> N-acylsphingosine + UDP-D-glucose(2-)  (intracellular)
   Genes: Bmul_2134
   KEGG R01497, R06275

2. D-Glucosyl-N-acylsphingosine glucohydrolase (MNXR14480_i), EC 3.2.1.45, 3.2.1.62
   H2O + beta-D-glucosyl-(1<->1)-ceramide <-> N-acylsphingosine + D-glucopyranose  (intracellular)
   Genes: Bmul_2134
   KEGG R01498

3. Sulfatide sulfohydrolase (MNXR6417_i), EC 3.1.6.1, 3.1.6.8
   2 H(+) + D-galactosyl-N-acylsphingosine + sulfate <-> galactosylceramide sulfate + H2O  (intracellular)
   Genes: Bmul_5130
   KEGG R04856, R06280

Genes: Bmul_2134, Bmul_5130